Organism: Nicotiana sylvestris
Source: PlantRegMap

Genes with the motif in their promoter (396):
LOC104209952 LOC104210209 LOC104210332 LOC104210515 LOC104210618 LOC104210673 LOC104210798 LOC104210896 LOC104210989 LOC104211346 LOC104211458 LOC104211607 LOC104211652 LOC104211794 LOC104211802 LOC104211863 LOC104212014 LOC104212061 LOC104212184 LOC104212191 LOC104212202 LOC104212541 LOC104212603 LOC104212629 LOC104212926
LOC104213131 LOC104213151 LOC104213327 LOC104213678 LOC104213707 LOC104213839 LOC104213943 LOC104213950 LOC104214214 LOC104214338 LOC104214503 LOC104214520 LOC104214769 LOC104214898 LOC104215010 LOC104215308 LOC104215468 LOC104215515 LOC104215552 LOC104215666 LOC104215780 LOC104215802 LOC104216005 LOC104216069 LOC104216124
LOC104216125 LOC104216207 LOC104216453 LOC104216639 LOC104216641 LOC104216738 LOC104216978 LOC104217125 LOC104217141 LOC104217208 LOC104217241 LOC104217251 LOC104217281 LOC104217468 LOC104217489 LOC104217570 LOC104217626 LOC104217872 LOC104217909 LOC104218065 LOC104218192 LOC104218205 LOC104218222 LOC104218318 LOC104218388
LOC104218484 LOC104218510 LOC104218529 LOC104218549 LOC104218603 LOC104218652 LOC104218786 LOC104218806 LOC104218971 LOC104218980 LOC104219022 LOC104219135 LOC104219390 LOC104219563 LOC104219590 LOC104219681 LOC104219948 LOC104219981 LOC104220066 LOC104220103 LOC104220147 LOC104220280 LOC104220599 LOC104221004 LOC104221061
LOC104221161 LOC104221170 LOC104221219 LOC104221223 LOC104221417 LOC104221653 LOC104221842 LOC104222062 LOC104222139 LOC104222347 LOC104222423 LOC104222461 LOC104222696 LOC104222755 LOC104222867 LOC104222886 LOC104222897 LOC104222902 LOC104223012 LOC104223028 LOC104223122 LOC104223123 LOC104223168 LOC104223198 LOC104223210
LOC104223399 LOC104223433 LOC104223466 LOC104223540 LOC104223639 LOC104223808 LOC104223958 LOC104224003 LOC104224049 LOC104224535 LOC104224607 LOC104224743 LOC104224901 LOC104224911 LOC104225069 LOC104225071 LOC104225216 LOC104225231 LOC104225288 LOC104225386 LOC104225663 LOC104225730 LOC104225770 LOC104225781 LOC104225864
LOC104225871 LOC104225901 LOC104225993 LOC104226007 LOC104226501 LOC104226573 LOC104226593 LOC104226602 LOC104226726 LOC104226835 LOC104226883 LOC104226938 LOC104227190 LOC104227377 LOC104227502 LOC104227680 LOC104228260 LOC104228368 LOC104228588 LOC104228591 LOC104228689 LOC104228746 LOC104228851 LOC104228894 LOC104229008
LOC104229057 LOC104229059 LOC104229072 LOC104229149 LOC104229228 LOC104229231 LOC104229295 LOC104229472 LOC104229493 LOC104229816 LOC104229924 LOC104229992 LOC104230044 LOC104230067 LOC104230099 LOC104230520 LOC104230573 LOC104230892 LOC104231066 LOC104231116 LOC104231147 LOC104231293 LOC104231319 LOC104231356 LOC104231376
LOC104231416 LOC104231446 LOC104231564 LOC104231574 LOC104231672 LOC104231947 LOC104232056 LOC104232097 LOC104232108 LOC104232143 LOC104232287 LOC104232456 LOC104232469 LOC104233206 LOC104233221 LOC104233379 LOC104233420 LOC104233482 LOC104233552 LOC104233553 LOC104233556 LOC104233847 LOC104234127 LOC104234217 LOC104234249
LOC104234360 LOC104234465 LOC104234557 LOC104234608 LOC104234692 LOC104234853 LOC104234957 LOC104234970 LOC104235004 LOC104235060 LOC104235081 LOC104235232 LOC104235246 LOC104235258 LOC104235302 LOC104235414 LOC104235447 LOC104235463 LOC104235472 LOC104235570 LOC104235708 LOC104235864 LOC104235893 LOC104235978 LOC104235980
LOC104235993 LOC104236045 LOC104236107 LOC104236261 LOC104236328 LOC104236422 LOC104236496 LOC104236512 LOC104236588 LOC104236745 LOC104236746 LOC104236779 LOC104236805 LOC104236914 LOC104236928 LOC104236969 LOC104237005 LOC104237086 LOC104237200 LOC104237204 LOC104237256 LOC104237376 LOC104237497 LOC104237555 LOC104237798
LOC104237803 LOC104237811 LOC104237927 LOC104237966 LOC104238109 LOC104238248 LOC104238301 LOC104238611 LOC104238913 LOC104239021 LOC104239165 LOC104239184 LOC104239256 LOC104239492 LOC104239783 LOC104239847 LOC104239894 LOC104239949 LOC104240171 LOC104240208 LOC104240391 LOC104240426 LOC104240464 LOC104240704 LOC104240731
LOC104240931 LOC104241179 LOC104241304 LOC104241512 LOC104241535 LOC104241734 LOC104241900 LOC104241920 LOC104241968 LOC104242010 LOC104242059 LOC104242142 LOC104242208 LOC104242217 LOC104242219 LOC104242228 LOC104242307 LOC104242519 LOC104242571 LOC104242717 LOC104242953 LOC104243112 LOC104243231 LOC104243260 LOC104243321
LOC104243448 LOC104243588 LOC104243941 LOC104243954 LOC104244019 LOC104244091 LOC104244099 LOC104244196 LOC104244264 LOC104244287 LOC104244296 LOC104244356 LOC104244464 LOC104244483 LOC104244500 LOC104244703 LOC104244921 LOC104244932 LOC104244935 LOC104244986 LOC104245126 LOC104245211 LOC104245227 LOC104245361 LOC104245382
LOC104245460 LOC104245509 LOC104245663 LOC104245830 LOC104245986 LOC104245996 LOC104246123 LOC104246248 LOC104246398 LOC104246443 LOC104246516 LOC104246644 LOC104246732 LOC104246893 LOC104246902 LOC104247040 LOC104247073 LOC104247339 LOC104247398 LOC104247504 LOC104247614 LOC104247828 LOC104247986 LOC104248023 LOC104248075
LOC104248136 LOC104248345 LOC104248533 LOC104248674 LOC104248786 LOC104249142 LOC104249161 LOC104249338 LOC104249401 LOC104249560 LOC104249613 LOC104249719 LOC104249859 LOC104250037 LOC104250104 LOC104250160 TRNAE-UUC TRNAK-UUU TRNAL-CAA TRNAN-GUU TRNAR-UCU

Regulon: LOC104236339 targets
